Fatty acid biosynthesis in Desulfomicrobium norvegicum

Class: Lipid metabolism. Proteins placed by automatic annotation (unreviewed entries).

Member: enoyl-[acyl-carrier-protein] reductase (NADH) (EC 1.3.1.9). Genes: SAMN05421830_11752 (A0A8G2F603)
  a 2,3-saturated acyl-[ACP] + NAD(+) = a (2E)-enoyl-[ACP] + NADH + H(+) [RHEA:10240]
Member: beta-ketoacyl-[acyl-carrier-protein] synthase III (EC 2.3.1.180). Genes: fabH (SAMN05421830_101700, A0A8G2F6W2)
  malonyl-[ACP] + acetyl-CoA + H(+) = 3-oxobutanoyl-[ACP] + CO2 + CoA [RHEA:12080]
Member: 3-oxoacyl-[acyl-carrier-protein] reductase (EC 1.1.1.100). Genes: SAMN05421830_101701 (A0A8G2F4T4)
  a (3R)-hydroxyacyl-[ACP] + NADP(+) = a 3-oxoacyl-[ACP] + NADPH + H(+) [RHEA:17397]
Member: beta-ketoacyl-[acyl-carrier-protein] synthase I (EC 2.3.1.41); beta-ketoacyl-[acyl-carrier-protein] synthase II (EC 2.3.1.179). Genes: SAMN05421830_101703 (A0A8G2F6B7)
  a fatty acyl-[ACP] + malonyl-[ACP] + H(+) = a 3-oxoacyl-[ACP] + holo-[ACP] + CO2 [RHEA:22836]
  (9Z)-hexadecenoyl-[ACP] + malonyl-[ACP] + H(+) = 3-oxo-(11Z)-octadecenoyl-[ACP] + holo-[ACP] + CO2 [RHEA:55040]
Other members. Genes: acpP (SAMN05421830_107148, A0A8G2C3P9), acpP (SAMN05421830_101702, A0A8G2FD25)
